A KEGG organism pathway
Organism: Anaplasma phagocytophilum HZ (Prokaryotes > Bacteria > Alphaproteobacteria > Anaplasma)
Derived from the reference map by orthology, which does not show that the pathway is active here.

Reactions:
L-Selenomethionine => Selenomethionyl-tRNA(Met). ATP + L-Selenomethionine + tRNA(Met) <=> AMP + Diphosphate + Selenomethionyl-tRNA(Met) (R04773, EC 6.1.1.10). Catalysed by methionyl-tRNA synthetase: metG (APH_1079).
Selenite => Hydrogen selenide. Hydrogen selenide + 3 NADP+ + 3 H2O <=> Selenite + 3 NADPH + 5 H+ (R03596, EC 1.8.1.9). Catalysed by thioredoxin reductase (NADPH): APH_0734, trxB (APH_0658).
Methylselenic acid => Methaneselenol. 2 NADPH + 2 H+ + Methylselenic acid <=> 2 NADP+ + 2 H2O + Methaneselenol (R09372, EC 1.8.1.9). Catalysed by thioredoxin reductase (NADPH): APH_0734, trxB.

This pathway is Selenocompound metabolism - Anaplasma phagocytophilum HZ.
KEGG pathway aph00450
Class: Metabolism > Metabolism of other amino acids
